Purine synthesis in Enterococcus sp C1
Subsystem of AGORA2 Enterococcus sp C1, a genome-scale metabolic model of Enterococcus sp C1, version 2.01. It holds 11 reactions and 12 genes.

1. adenylsuccinate lyase (ADSL1r), EC 4.3.2.2
   N6-(1,2-Dicarboxyethyl)-AMP ⇌ AMP + Fumarate  (cytosol)
   Genes: YS9_RS14570

2. adenylosuccinate lyase (ADSL2r), EC 4.3.2.2
   (S)-2-[5-Amino-1-(5-phospho-D-ribosyl)imidazole-4-carboxamido]succinate ⇌ 5-Amino-1-(5-Phospho-D-ribosyl)imidazole-4-carboxamide + Fumarate  (cytosol)
   Genes: YS9_RS14570

3. Phosphoribosylaminoimidazolecarboxamide Formyltransferase (AICART), EC 2.1.2.3
   10-Formyltetrahydrofolate + 5-Amino-1-(5-Phospho-D-ribosyl)imidazole-4-carboxamide ⇌ 5-Formamido-1-(5-phospho-D-ribosyl)imidazole-4-carboxamide + 5,6,7,8-Tetrahydrofolate  (cytosol)
   Genes: YS9_RS14515 and YS9_RS14515

4. IMP Cyclohydrolase (IMPC), EC 2.1.2.3, 3.5.4.10
   Water + IMP ⇌ 5-Formamido-1-(5-phospho-D-ribosyl)imidazole-4-carboxamide  (cytosol)
   Genes: YS9_RS14515 and YS9_RS14515

5. Glutamine Phosphoribosyldiphosphate Amidotransferase (GLUPRT), EC 2.4.2.14
   L-glutamine + Water + 5-Phospho-alpha-D-ribose 1-diphosphate → L-glutamate + Diphosphate + 5-Phospho-beta-D-ribosylamine  (cytosol)
   Genes: YS9_RS14530

6. phosphoribosylglycinamide synthetase (PRAGS), EC 6.3.4.13
   ATP + Glycine + 5-Phospho-beta-D-ribosylamine → ADP + N1-(5-Phospho-D-ribosyl)glycinamide + proton + hydrogenphosphate  (cytosol)
   Genes: YS9_RS14510

7. phosphoribosylglycinamide formyltransferase, irreversible (GARFTi), EC 2.1.2.2
   10-Formyltetrahydrofolate + N1-(5-Phospho-D-ribosyl)glycinamide → N2-Formyl-N1-(5-phospho-D-ribosyl)glycinamide + proton + 5,6,7,8-Tetrahydrofolate  (cytosol)
   Genes: YS9_RS14520

8. Phosphoribosylformylglycinamidine Synthase (PRFGS), EC 6.3.5.3
   ATP + N2-Formyl-N1-(5-phospho-D-ribosyl)glycinamide + L-glutamine + Water → ADP + 2-(Formamido)-N1-(5-phospho-D-ribosyl)acetamidine + L-glutamate + proton + hydrogenphosphate  (cytosol)
   Genes: YS9_RS14545 and YS9_RS14540 and YS9_RS14535

9. phosphoribosylaminoimidazole synthase (PRAIS), EC 6.3.3.1
   ATP + 2-(Formamido)-N1-(5-phospho-D-ribosyl)acetamidine → ADP + 5-amino-1-(5-phospho-D-ribosyl)imidazole + 2 proton + hydrogenphosphate  (cytosol)
   Genes: YS9_RS14525

10. Phosphoribosylaminoimidazole carboxylase (AIRC4), EC 4.1.1.21
   5-amino-1-(5-phospho-D-ribosyl)imidazole + ATP + Bicarbonate → 5-amino-1-(5-phospho-D-ribosyl)imidazole-4-carboxylate + ADP + proton + hydrogenphosphate  (cytosol)
   Genes: YS9_RS14580 and YS9_RS14575

11. phosphoribosylaminoimidazolesuccinocarboxamide synthase (PRASCSi), EC 6.3.2.6
   5-amino-1-(5-phospho-D-ribosyl)imidazole-4-carboxylate + L-aspartate + ATP → (S)-2-[5-Amino-1-(5-phospho-D-ribosyl)imidazole-4-carboxamido]succinate + ADP + proton + hydrogenphosphate  (cytosol)
   Genes: YS9_RS14550

Genes: YS9_RS14570, YS9_RS14515, YS9_RS14580, YS9_RS14575, YS9_RS14520, YS9_RS14530, YS9_RS14510, YS9_RS14525, YS9_RS14550, YS9_RS14545, YS9_RS14540, YS9_RS14535